One subsystem of EMBL GEMs Fructobacillus fructosus KCTC 3544 DSM 20349, a genome-scale metabolic model of Fructobacillus fructosus KCTC 3544 DSM 20349: 5 reactions and 3 genes.
The model file names no subsystems; reactions are grouped by the subsystem or pathway that their identifiers have in BiGG, VMH, KEGG or MetaCyc, so a group may be only a fragment of its pathway.

1. Alanyl aminopeptidase (cys-gly), EC 3.4.13.18
   Cys-Gly + H2O => L-Cysteine + Glycine  (cytosol)
   Genes: WP_010690761.1

2. Cysteine Desulfhydrase, EC 4.4.1.8
   L-Cysteine + H2O => Hydrogen sulfide + Ammonium + Pyruvate  (cytosol)
   Genes: WP_010691701.1

3. 3',5'-bisphosphate nucleotidase, EC 3.1.3.7
   H2O + Adenosine 3',5'-bisphosphate => AMP + Phosphate  (cytosol)

4. Sulfate adenyltransferase, EC 2.7.7.4
   ATP + GTP + H2O + Sulfate => Adenosine 5'-phosphosulfate + GDP + Phosphate + Diphosphate  (cytosol)
   Genes: tuf

5. Adenylyl-sulfate kinase, EC 2.7.1.25
   Adenosine 5'-phosphosulfate + ATP => ADP + H+ + 3'-Phosphoadenylyl sulfate  (cytosol)

Subsystem: Cysteine Metabolism